Thiamine diphosphate biosynthesis in Streptomyces mangrovisoli

Class: Cofactor biosynthesis. Proteins placed by automatic annotation (unreviewed entries).

Sub-pathway: 4-amino-2-methyl-5-diphosphomethylpyrimidine from 5-amino-1-(5-phospho-D-ribosyl)imidazole
Step 2 of 3: hydroxymethylpyrimidine kinase (EC 2.7.1.49); phosphooxymethylpyrimidine kinase (EC 2.7.4.7). Genes: WN71_020965 (A0A1J4NV76)
  4-amino-5-hydroxymethyl-2-methylpyrimidine + ATP = 4-amino-2-methyl-5-(phosphooxymethyl)pyrimidine + ADP + H(+) [RHEA:23096]
  4-amino-2-methyl-5-(phosphooxymethyl)pyrimidine + ATP = 4-amino-2-methyl-5-(diphosphooxymethyl)pyrimidine + ADP [RHEA:19893]

Sub-pathway: thiamine phosphate from 4-amino-2-methyl-5-diphosphomethylpyrimidine and 4-methyl-5-(2-phosphoethyl)-thiazole
Step 1 of 1: thiamine phosphate synthase (EC 2.5.1.3). Genes: thiE (WN71_006120, A0A1J4P230)
  4-methyl-5-(2-phosphooxyethyl)-thiazole + 4-amino-2-methyl-5-(diphosphooxymethyl)pyrimidine + H(+) = thiamine phosphate + diphosphate [RHEA:22328]
  2-(2-carboxy-4-methylthiazol-5-yl)ethyl phosphate + 4-amino-2-methyl-5-(diphosphooxymethyl)pyrimidine + 2 H(+) = thiamine phosphate + CO2 + diphosphate [RHEA:47848]
  2-[(2R,5Z)-2-carboxy-4-methylthiazol-5(2H)-ylidene]ethyl phosphate + 4-amino-2-methyl-5-(diphosphooxymethyl)pyrimidine + 2 H(+) = thiamine phosphate + CO2 + diphosphate [RHEA:47844]

Sub-pathway: thiamine diphosphate from thiamine phosphate
Step 1 of 1: thiamine-phosphate kinase (EC 2.7.4.16). Genes: thiL (WN71_020970, A0A1J4NWT1)
  thiamine phosphate + ATP = thiamine diphosphate + ADP [RHEA:15913]

Not placed at a step:
Member: glycine oxidase (EC 1.4.3.19). Genes: WN71_006140 (A0A1J4P5J1)
  glycine + O2 + H2O = glyoxylate + H2O2 + NH4(+) [RHEA:11532]
Member: phosphomethylpyrimidine synthase (EC 4.1.99.17). Genes: thiC (WN71_003410, A0A1J4P3X8)
  5-amino-1-(5-phospho-beta-D-ribosyl)imidazole + S-adenosyl-L-methionine = 4-amino-2-methyl-5-(phosphooxymethyl)pyrimidine + CO + 5'-deoxyadenosine + formate + L-methionine + 3 H(+) [RHEA:24840]
Member: thiazole synthase (EC 2.8.1.10). Genes: thiG (WN71_006150, A0A1J4P5J4)
  [ThiS sulfur-carrier protein]-C-terminal-Gly-aminoethanethioate + 2-iminoacetate + 1-deoxy-D-xylulose 5-phosphate = [ThiS sulfur-carrier protein]-C-terminal Gly-Gly + 2-[(2R,5Z)-2-carboxy-4-methylthiazol-5(2H)-ylidene]ethyl phosphate + 2 H2O + H(+) [RHEA:26297]
